One subsystem of AGORA2 Gemmiger formicilis ERR1203953, a genome-scale metabolic model of Gemmiger formicilis ERR1203953, version 2.01: 22 reactions and 23 genes.
Reactions are grouped by the subsystem they have in other AGORA2 strains.

1. Enolase, EC 4.2.1.11
   D-Glycerate 2-phosphate <-> Water + Phosphoenolpyruvate  (cytoplasm)
   Genes: ERR1203953.contigs.RAST.CDS.247
   Rhea 10167; KEGG R00658; MetaNetX MNXR97932

2. Pyruvate Kinase, EC 2.7.1.40
   ADP + proton + Phosphoenolpyruvate -> ATP + Pyruvate  (cytoplasm)
   Genes: ERR1203953.contigs.RAST.CDS.1426
   Rhea 18160; KEGG R00200; MetaNetX MNXR103371

3. L-Lactate Dehydrogenase, EC 1.1.1.27
   L-lactate + Nicotinamide adenine dinucleotide <-> proton + Nicotinamide adenine dinucleotide - reduced + Pyruvate  (cytoplasm)
   Genes: ERR1203953.contigs.RAST.CDS.1897
   Rhea 23447; KEGG R00703; MetaNetX MNXR101040

4. Pyruvate,phosphate dikinase., EC 2.7.9.1
   ATP + hydrogenphosphate + Pyruvate -> AMP + proton + Phosphoenolpyruvate + Diphosphate  (cytoplasm)
   Genes: ERR1203953.contigs.RAST.CDS.2357
   MetaNetX MNXR4389

5. fructose-1-phosphate kinase, EC 2.7.1.56
   ATP + D-Fructose 1-phosphate -> ADP + D-Fructose 1,6-bisphosphate + proton  (cytoplasm)
   Genes: ERR1203953.contigs.RAST.CDS.420 and unknown gene
   MetaNetX MNXR2301

6. Fructose-Bisphosphate Aldolase, EC 4.1.2.13
   D-Fructose 1,6-bisphosphate <-> Dihydroxyacetone phosphate + Glyceraldehyde 3-phosphate  (cytoplasm)
   Genes: ERR1203953.contigs.RAST.CDS.2505
   Rhea 14732; KEGG R01068; MetaNetX MNXR99459

7. Triose-Phosphate Isomerase, EC 5.3.1.1
   Dihydroxyacetone phosphate <-> Glyceraldehyde 3-phosphate  (cytoplasm)
   Genes: ERR1203953.contigs.RAST.CDS.2005
   KEGG R01015; MetaNetX MNXR104918

8. Glyceraldehyde-3-Phosphate Dehydrogenase, EC 1.2.1.12, 1.2.1.59
   Glyceraldehyde 3-phosphate + Nicotinamide adenine dinucleotide + hydrogenphosphate <-> 3-Phospho-D-glyceroyl phosphate + proton + Nicotinamide adenine dinucleotide - reduced  (cytoplasm)
   Genes: ERR1203953.contigs.RAST.CDS.272
   Rhea 10303; KEGG R01061; MetaNetX MNXR100040

9. Acylphosphatase, EC 3.6.1.7
   3-Phospho-D-glyceroyl phosphate + Water -> 3-Phospho-D-glycerate + proton + hydrogenphosphate  (cytoplasm)
   Genes: ERR1203953.contigs.RAST.CDS.1155
   KEGG R01515; MetaNetX MNXR95410

10. Phosphoglycerate Kinase, EC 2.7.2.3
   3-Phospho-D-glycerate + ATP <-> 3-Phospho-D-glyceroyl phosphate + ADP  (cytoplasm)
   Genes: ERR1203953.contigs.RAST.CDS.2006
   Rhea 14804; KEGG R01512; MetaNetX MNXR102538

11. Phosphoglycerate Mutase, EC 5.4.2.1, 5.4.2.11, 5.4.2.12
   D-Glycerate 2-phosphate <-> 3-Phospho-D-glycerate  (cytoplasm)
   Genes: ERR1203953.contigs.RAST.CDS.2849 or ERR1203953.contigs.RAST.CDS.2004
   Rhea 15904; KEGG R01518; MetaNetX MNXR102547

12. Fructose-Bisphosphatase, EC 3.1.3.11
   D-Fructose 1,6-bisphosphate + Water -> D-Fructose 6-phosphate + hydrogenphosphate  (cytoplasm)
   Genes: ERR1203953.contigs.RAST.CDS.1218
   MetaNetX MNXR99465

13. beta-D-Glucose 6-phosphate ketol-isomerase, EC 5.3.1.9
   beta-D-glucose 6-phosphate <-> D-Fructose 6-phosphate  (cytoplasm)
   Genes: ERR1203953.contigs.RAST.CDS.1264
   MetaNetX MNXR82946

14. Phosphofructokinase, EC 2.7.1.11
   ATP + D-Fructose 6-phosphate -> ADP + D-Fructose 1,6-bisphosphate + proton  (cytoplasm)
   Genes: ERR1203953.contigs.RAST.CDS.1327 or ERR1203953.contigs.RAST.CDS.417
   MetaNetX MNXR102507

15. Glucose-6-Phosphate Isomerase, EC 5.3.1.9
   D-Glucose 6-phosphate <-> D-Fructose 6-phosphate  (cytoplasm)
   Genes: ERR1203953.contigs.RAST.CDS.1264
   MetaNetX MNXR102535

16. aldose 1-epimerase (glucose), reversible, EC 5.1.3.3
   beta D-glucose <-> D-glucose  (cytoplasm)
   Genes: ERR1203953.contigs.RAST.CDS.2637 or ERR1203953.contigs.RAST.CDS.1566
   MetaNetX MNXR93728

17. Hexokinase (D-Glucose:ATP), EC 2.7.1.1, 2.7.1.2
   ATP + D-glucose -> ADP + D-Glucose 6-phosphate + proton  (cytoplasm)
   Genes: ERR1203953.contigs.RAST.CDS.1332 or ERR1203953.contigs.RAST.CDS.2300
   Rhea 17828; KEGG R00299; MetaNetX MNXR100612

18. alpha-D-Glucose 6-phosphate ketol-isomerase, EC 5.3.1.9
   D-Glucose 6-phosphate <-> beta-D-glucose 6-phosphate  (cytoplasm)
   Genes: ERR1203953.contigs.RAST.CDS.1264
   MetaNetX MNXR69084

19. phosphoglucomutase, EC 5.4.2.2
   beta D-Glucose 1-phosphate <-> beta-D-glucose 6-phosphate  (cytoplasm)
   Genes: ERR1203953.contigs.RAST.CDS.1854
   MetaNetX MNXR6562

20. glucose-1-phosphate adenylyltransferase, EC 2.7.7.27
   ATP + D-Glucose 1-phosphate + proton -> ADP alpha-D-glucoside(2-) + Diphosphate  (cytoplasm)
   Genes: ERR1203953.contigs.RAST.CDS.2052 and ERR1203953.contigs.RAST.CDS.2053
   MetaNetX MNXR33815

21. ATPD-glucose 6-phosphotransferase, EC 2.7.1.1
   ATP + beta D-glucose -> ADP + beta-D-glucose 6-phosphate + proton  (cytoplasm)
   Genes: ERR1203953.contigs.RAST.CDS.2300 or ERR1203953.contigs.RAST.CDS.1332
   MetaNetX MNXR5673

22. Phosphofructokinase, EC 2.7.1.11
   ATP + D-Tagatose 6-phosphate -> ADP + proton + D-Tagatose 1,6-biphosphate  (cytoplasm)
   Genes: (unknown gene and ERR1203953.contigs.RAST.CDS.420) or ERR1203953.contigs.RAST.CDS.1327 or ERR1203953.contigs.RAST.CDS.417
   MetaNetX MNXR4173

Subsystem: Glycolysis/gluconeogenesis